# Protein processing in endoplasmic reticulum - Paenibacillus roseipurpureus
KEGG pathway proo04141
Organism: Paenibacillus roseipurpureus (Prokaryotes > Bacteria > Bacilli > Paenibacillus)
The steps and any description are KEGG's general ones. This genome's genes are matched to them by orthology.
Class: Genetic Information Processing > Folding, sorting and degradation

[Genes]
htpG (MJB10_19470): (GenBank) molecular chaperone HtpG [K04079]
MJB10_21970: Hsp20/alpha crystallin family protein [K13993]
MJB10_02100
